Coenzyme A biosynthesis in Pararhizobium polonicum

Class: Cofactor biosynthesis. Proteins placed by automatic annotation (unreviewed entries).

Sub-pathway: CoA from (R)-pantothenate
Step 1 of 5: pantothenate kinase (EC 2.7.1.33). Genes: coaA (ADU59_20125, A0A1C7NX08)
  (R)-pantothenate + ATP = (R)-4'-phosphopantothenate + ADP + H(+) [RHEA:16373]
Step 3 of 5: phosphopantothenoylcysteine decarboxylase (EC 4.1.1.36); phosphopantothenate--cysteine ligase (CTP) (EC 6.3.2.5). Genes: coaBC (ADU59_04235, A0A1C7P6N2)
  N-[(R)-4-phosphopantothenoyl]-L-cysteine + H(+) = (R)-4'-phosphopantetheine + CO2 [RHEA:16793]
  (R)-4'-phosphopantothenate + L-cysteine + CTP = N-[(R)-4-phosphopantothenoyl]-L-cysteine + CMP + diphosphate + H(+) [RHEA:19397]
Step 4 of 5: pantetheine-phosphate adenylyltransferase (EC 2.7.7.3). Genes: coaD (ADU59_18440, A0A1C7NYV1)
  (R)-4'-phosphopantetheine + ATP + H(+) = 3'-dephospho-CoA + diphosphate [RHEA:19801]
Step 5 of 5: dephospho-CoA kinase (EC 2.7.1.24). Genes: coaE (ADU59_20370, A0A1C7NX80)
  3'-dephospho-CoA + ATP = ADP + CoA + H(+) [RHEA:18245]
